Pathway: Polycyclic aromatic hydrocarbon degradation - Streptomyces cadmiisoli
KEGG pathway scad00624
Organism: Streptomyces cadmiisoli (Prokaryotes > Bacteria > Actinomycetota > Streptomyces)
Derived from the reference map by orthology, which does not show that the pathway is active here.
Class: Metabolism > Xenobiotics biodegradation and metabolism

Reactions
- 3,4-Dihydroxybenzoate => 3-Carboxy-cis,cis-muconate. 3,4-Dihydroxybenzoate + Oxygen <=> 3-Carboxy-cis,cis-muconate (R01631, EC 1.13.11.3). Catalysed by protocatechuate 3,4-dioxygenase, alpha subunit: pcaG (DN051_08790); protocatechuate 3,4-dioxygenase, beta subunit: pcaH (DN051_08785).
- 3,4-Dihydroxybenzoate => 4-Carboxy-2-hydroxymuconate semialdehyde. 3,4-Dihydroxybenzoate + Oxygen <=> 4-Carboxy-2-hydroxymuconate semialdehyde (R01632, EC 1.13.11.8). Catalysed by protocatechuate 4,5-dioxygenase, beta chain: DN051_04005.
